Protein biosynthesis > translation elongation > eEF2 mRNA-translocation factor activity > mRNA-translocation factor (eEF2)
Triticum turgidum, MapMan bin assignment (PLAZA 5.0)

Identifier: 17.5.2.1
Parent bin: Protein biosynthesis > translation elongation > eEF2 mRNA-translocation factor activity

Genes assigned to this bin (6):
TRITD3Av1G154710, TRITD1Av1G005420, TRITD7Bv1G193940, TRITD4Av1G223940, TRITD5Bv1G237300, TRITD7Av1G245750
